Regulon: Sp_009820_oxzq targets
Species: Spinacia oleracea
Database: PlantRegMap
Method: promoter scan with the factor's binding motif, no further support

Genes with the motif in their promoter (1384):
Sp_072950_twri, Sp_163160_tqci, Sp_108880_jaqj, Sp_024480_ouwp, Sp_087290_dtqw, Sp_054830_drmc, Sp_124090_moyq, Sp_083560_onqz, Sp_103950_dxed, Sp_194930_gkwx, Sp_132420_qoia, Sp_185030_irxh, Sp_129890_rizf, Sp_080611z2808, Sp_208391z13895, Sp_112260_mnmk, Sp_102760_pojo, Sp_208781z14925, Sp_212881z18071, Sp_184060_epoi, Sp_047660_fmtc, Sp_050790_nhne, Sp_003140_hfzs, Sp_060780_uefn, Sp_171101z7507,
Sp_173841z7804, Sp_178410_dyea, Sp_202791z11245, Sp_175450_rxij, Sp_200850_oryw, Sp_208871z15336, Sp_028740_ngsx, Sp_083520_cdao, Sp_029230_wtge, Sp_211290_uzkw, Sp_209011z15563, Sp_055700_wiwe, Sp_046390_eyoo, Sp_079890_rfen, Sp_164080_isud, Sp_032060_cxsd, Sp_109660_oxqr, Sp_072101z2525, Sp_144920_ycyf, Sp_144561z5599, Sp_134050_cxax, Sp_041780_rfgh, Sp_161780_fmti, Sp_193980_nfkd, Sp_027500_apyd,
Sp_069690_gacu, Sp_052830_dptr, Sp_120960_fytt, Sp_045470_sewy, Sp_160130_niyr, Sp_023470_arsq, Sp_188110_pffs, Sp_012491z627, Sp_108720_soki, Sp_048151z1770, Sp_209801z16577, Sp_155940_geqg, Sp_208391z13884, Sp_075830_oeyc, Sp_006970_ufdg, Sp_202270_wyyf, Sp_137720_ypir, Sp_059370_qgrm, Sp_140460_jiqj, Sp_155561z6206, Sp_046150_efot, Sp_162921z6723, Sp_005331z197, Sp_208771z14889, Sp_061900_yffg,
Sp_013120_fwmo, Sp_208351z13752, Sp_115470_qqho, Sp_200820_wcnt, Sp_017290_gcpc, Sp_053001z1917, Sp_036400_fgqj, Sp_001860_ywti, Sp_127910_qouu, Sp_077990_tktk, Sp_132410_qghf, Sp_112220_jzck, Sp_130060_scqo, Sp_064311z2285, Sp_000660_utjf, Sp_086860_xzxz, Sp_158730_tdmj, Sp_191270_ikxt, Sp_149080_zjue, Sp_156670_zciq, Sp_070500_ewkn, Sp_011210_pgua, Sp_136800_zyfh, Sp_168240_fyem, Sp_000730_gkax,
Sp_167340_tqpz, Sp_108170_qwce, Sp_065350_nfjk, Sp_203471z11589, Sp_017660_nhyp, Sp_004380_fian, Sp_203311z11553, Sp_119560_zfdg, Sp_187220_zcpw, Sp_080930_sjof, Sp_097001z3484, Sp_124100_hwdc, Sp_176190_wrja, Sp_137220_zkdn, Sp_209281z16122, Sp_165600_ktsk, Sp_002831z92, Sp_194340_gnto, Sp_002910_qcec, Sp_067500_jgex, Sp_108990_hkdy, Sp_188850_momc, Sp_000350_ioxg, Sp_209261z16032, Sp_040480_gpku,
Sp_137980_enhm, Sp_208790_jjyx, Sp_206231z12017, Sp_038400_rjek, Sp_006110_ymje, Sp_024820_ycrm, Sp_216251z18586, Sp_186220_neco, Sp_119680_mmum, Sp_090530_ucmj, Sp_127410_uzjc, Sp_030860_jjpg, Sp_158600_thpe, Sp_093460_xfwu, Sp_208591z14534, Sp_090080_mdrt, Sp_182410_yirk, Sp_048880_mgwx, Sp_110380_hdex, Sp_015850_cskp, Sp_044760_qkyg, Sp_030201z1118, Sp_049900_mdhj, Sp_109750_krkr, Sp_164170_ctmr,
Sp_028751z1072, Sp_177280_kxfy, Sp_085200_coqs, Sp_119661z4549, Sp_024390_rmod, Sp_067330_kfqh, Sp_120710_fxkz, Sp_132120_iify, Sp_177551z8092, Sp_182330_xfpg, Sp_122750_kiiu, Sp_204790_jtgd, Sp_206800_tgxa, Sp_204541z11774, Sp_149750_qspg, Sp_004840_drgz, Sp_106910_hoho, Sp_131270_cqzt, Sp_023120_xyzt, Sp_066250_zgdd, Sp_210431z17050, Sp_087340_djmx, Sp_077840_zxaw, Sp_208181z13034, Sp_097840_txih,
Sp_011020_ppjr, Sp_001810_nnnn, Sp_189891z9546, Sp_010050_yanz, Sp_182970_thpw, Sp_178250_dwen, Sp_070380_scii, Sp_011620_mxpo, Sp_003860_ysjz, Sp_100940_dooj, Sp_167551z7354, Sp_029970_jstp, Sp_011061z579, Sp_098711z3562, Sp_095401z3411, Sp_012970_oxdk, Sp_027720_ieyq, Sp_024570_yuag, Sp_020380_qzez, Sp_031110_aqmg, Sp_061810_myfj, Sp_017620_pjxq, Sp_073730_xcoe, Sp_028430_gscm, Sp_174210_ohmh,
Sp_041120_iasz, Sp_199920_tsdo, Sp_079820_rpgn, Sp_026460_kftk, Sp_037840_siid, Sp_145470_udsk, Sp_164410_fctt, Sp_172811z7737, Sp_208671z14707, Sp_209251z16005, Sp_179190_wtra, Sp_209171z15845, Sp_005270_myjs, Sp_015810_qzxa, Sp_033750_jdyu, Sp_062870_zmtk, Sp_190550_asgo, Sp_011730_wzdm, Sp_158040_zgyx, Sp_172590_ipqq, Sp_185020_zteh, Sp_047170_guij, Sp_137271z5250, Sp_087390_ewqd, Sp_081051z2833,
Sp_039211z1484, Sp_150450_mggf, Sp_067950_ohjy, Sp_211920_fdtk, Sp_188140_hpwp, Sp_117951z4487, Sp_075350_wcme, Sp_195261z10187, Sp_159450_fmrt, Sp_172510_jfjj, Sp_116541z4440, Sp_133930_fagx, Sp_189310_yjap, Sp_086890_iamo, Sp_190280_fuww, Sp_151760_yzsq, Sp_109020_kjpe, Sp_208871z15312, Sp_137740_fygr, Sp_121490_erzi, Sp_059600_jsre, Sp_104060_pzio, Sp_088670_jhte, Sp_102540_rwcz, Sp_065640_xypg,
Sp_045540_ymir, Sp_140890_iscy, Sp_210281z16909, Sp_116541z4439, Sp_056200_rpmu, Sp_209961z16705, Sp_202810_wpyx, Sp_018410_osug, Sp_119550_yshg, Sp_076380_yfpj, Sp_050711z1840, Sp_011570_rfcq, Sp_159950_eyst, Sp_195320_ooek, Sp_023920_ennd, Sp_060531z2171, Sp_210460_mmhk, Sp_210831z17285, Sp_097031z3487, Sp_098160_foey, Sp_155050_swde, Sp_048170_xyhk, Sp_086690_rtfa, Sp_124760_muxu, Sp_023460_pqtx,
Sp_084520_edph, Sp_162230_duyh, Sp_122850_dzyf, Sp_172160_xqwu, Sp_121710_uhiy, Sp_007331z439, Sp_132720_ermf, Sp_012200_fpfo, Sp_119900_wsxp, Sp_161510_szpy, Sp_043280_zdcu, Sp_137180_yqeh, Sp_031330_ioco, Sp_128941z4899, Sp_178340_ghxy, Sp_026150_fauw, Sp_078930_dixg, Sp_022941z904, Sp_013570_citk, Sp_054970_hypw, Sp_144970_jdke, Sp_206830_pzje, Sp_166171z7242, Sp_114750_fnki, Sp_197620_uzza,
Sp_017710_gpth, Sp_058470_aory, Sp_075210_mcum, Sp_015130_fjyr, Sp_003160_gcdi, Sp_081440_qtjz, Sp_123980_kypd, Sp_154230_qwpq, Sp_092990_jwcp, Sp_173350_pokg, Sp_106790_ngzj, Sp_197611z10583, Sp_191160_cjga, Sp_040640_imtg, Sp_206260_iixc, Sp_091860_athj, Sp_047120_acec, Sp_007290_psnh, Sp_149640_hyqy, Sp_022740_yowa, Sp_204420_qepu, Sp_208571z14416, Sp_053380_hqso, Sp_084870_wsxd, Sp_112060_swff,
Sp_008080_dihy, Sp_208821z15204, Sp_036290_szor, Sp_062770_jsdg, Sp_074030_ntxt, Sp_052530_udii, Sp_168720_jfsm, Sp_208491z14184, Sp_075760_qkfd, Sp_006411z406, Sp_184500_ouuk, Sp_202321z11197, Sp_178130_eqge, Sp_029450_yqoz, Sp_005140_fsrk, Sp_133780_zprp, Sp_201200_ypku, Sp_021410_chfo, Sp_139630_cwdw, Sp_141140_jepf, Sp_042150_uyuk, Sp_209221z15922, Sp_070421z2447, Sp_208031z12511, Sp_006160_ccan,
Sp_018060_ocdd, Sp_200250_fotk, Sp_170620_ywjn, Sp_075010_riay, Sp_134850_udxp, Sp_187320_dfgn, Sp_093830_ihxc, Sp_128070_catg, Sp_036610_wmrn, Sp_117560_andy, Sp_138171z5273, Sp_135810_kxtm, Sp_120150_xhjo, Sp_175670_ohyt, Sp_022330_mnop, Sp_122150_uzgf, Sp_086540_dqsp, Sp_012820_yfkh, Sp_183130_gwsx, Sp_210401z17024, Sp_122010_trdf, Sp_049400_ffhr, Sp_096870_jxdz, Sp_209631z16434, Sp_004400_cjkj,
Sp_112200_ngun, Sp_109360_eroi, Sp_209071z15693, Sp_074700_eomw, Sp_114620_aksi, Sp_065391z2313, Sp_004791z165, Sp_176291z8031, Sp_107340_aapo, Sp_005820_cnax, Sp_140441z5402, Sp_003481z112, Sp_070850_qire, Sp_004980_ctzo, Sp_129010_fpak, Sp_086660_qgdm, Sp_007920_atrm, Sp_081340_gimh, Sp_023170_ocqo, Sp_072340_uoit, Sp_075880_oydj, Sp_043680_jjwy, Sp_208201z13156, Sp_108940_anyc, Sp_096721z3457,
Sp_057300_zpzk, Sp_075340_remn, Sp_084350_ngjd, Sp_197940_wjhe, Sp_199750_kaij, Sp_140490_iecw, Sp_010260_rsxf, Sp_006990_sfjm, Sp_040530_xuja, Sp_188470_ogom, Sp_127630_edhs, Sp_177030_cpsg, Sp_208771z14867, Sp_193880_exxy, Sp_114901z4371, Sp_048810_fgge, Sp_208351z13765, Sp_001970_kcep, Sp_181040_eiww, Sp_075630_cyhh, Sp_138020_nmwi, Sp_081140_nnhh, Sp_107121z3878, Sp_126730_unfh, Sp_197880_ytio,
Sp_070140_cnyr, Sp_127350_fkgd, Sp_064840_chzu, Sp_200220_facd, Sp_106681z3862, Sp_069970_emrs, Sp_112560_upqa, Sp_196670_ahga, Sp_102720_fjhz, Sp_048840_dtyh, Sp_061470_dwxh, Sp_085350_pxjs, Sp_141580_rnur, Sp_016310_xaqf, Sp_034660_fkkt, Sp_117361z4466, Sp_188851z9335, Sp_089480_dnfr, Sp_160001z6571, Sp_211901z17756, Sp_006300_iadf, Sp_185380_skmi, Sp_208100_kdmm, Sp_209601z16364, Sp_036470_ndcu,
Sp_186620_zzfx, Sp_033561z1208, Sp_164301z6956, Sp_144690_tuqz, Sp_002340_mxzq, Sp_035281z1354, Sp_114530_hgdg, Sp_008200_nuad, Sp_169630_reoq, Sp_164570_kjmn, Sp_022250_zess, Sp_192481z9905, Sp_056270_qrni, Sp_190351z9602, Sp_176520_wwnd, Sp_096350_ryko, Sp_138660_mwoy, Sp_199031z10719, Sp_000340_siic, Sp_210021z16796, Sp_090070_ddgc, Sp_070010_mfrd, Sp_145730_wajd, Sp_058760_ggkf, Sp_152071z5999,
Sp_192140_cspe, Sp_115860_ofxx, Sp_190351z9603, Sp_122990_eues, Sp_035861z1385, Sp_154600_mupk, Sp_134780_iawd, Sp_081110_exay, Sp_182980_tyze, Sp_151240_xxqh, Sp_123620_xzhh, Sp_017540_rnnn, Sp_050020_jjqw, Sp_148970_rkyg, Sp_123360_nazs, Sp_026640_raed, Sp_109370_tizm, Sp_204541z11784, Sp_019920_jgmn, Sp_052300_eeoy, Sp_177551z8091, Sp_146790_yyfp, Sp_035960_frti, Sp_122140_yofs, Sp_211391z17514,
Sp_040040_yenz, Sp_097350_azys, Sp_122770_mfco, Sp_090221z3170, Sp_017930_kgsy, Sp_197361z10482, Sp_192930_opyx, Sp_021100_wand, Sp_067880_qagp, Sp_056420_papo, Sp_071490_nrqy, Sp_024360_rgnp, Sp_175620_rtig, Sp_204650_tini, Sp_076970_gxzp, Sp_116651z4447, Sp_112590_txud, Sp_025430_twrj, Sp_014950_gxnw, Sp_008361z474, Sp_203171z11530, Sp_128100_nwqc, Sp_208071z12825, Sp_080500_tiou, Sp_111021z4158,
Sp_208461z14068, Sp_107261z3944, Sp_017570_ahwt, Sp_212141z17842, Sp_041560_zjad, Sp_181321z8421, Sp_145650_mcac, Sp_043021z1634, Sp_160600_gcmj, Sp_042371z1616, Sp_152890_ppps, Sp_101060_kzcs, Sp_141980_crtc, Sp_046160_iwzk, Sp_122680_dqan, Sp_203311z11541, Sp_152350_imry, Sp_036990_jtnt, Sp_173560_dcep, Sp_017390_jufw, Sp_098060_oenc, Sp_109140_hrno, Sp_168741z7405, Sp_083550_sset, Sp_012490_owuw,
Sp_155230_xudp, Sp_015400_fpgx, Sp_042510_soji, Sp_161611z6661, Sp_001570_rfup, Sp_078800_owxz, Sp_072510_nstc, Sp_194000_knic, Sp_128700_dopc, Sp_071990_apnk, Sp_023090_ietn, Sp_087230_dzkj, Sp_182121z8510, Sp_207090_hpua, Sp_106240_kgmy, Sp_165030_qiny, Sp_139670_hsqc, Sp_008160_rgys, Sp_143930_utat, Sp_011790_cung, Sp_162841z6715, Sp_154590_xhgw, Sp_097810_qfwg, Sp_100601z3635, Sp_205700_iuxa,
Sp_087190_xtrp, Sp_066190_ewgc, Sp_209021z15598, Sp_070600_cqhx, Sp_045620_oiwt, Sp_022570_hqzd, Sp_065730_jzhc, Sp_205790_jtey, Sp_063570_xscx, Sp_021620_kqwd, Sp_108370_teay, Sp_019240_hqpd, Sp_184101z8837, Sp_076310_tddd, Sp_208551z14279, Sp_177290_sxoh, Sp_130450_ryod, Sp_061360_dwsd, Sp_182821z8550, Sp_058400_ecdj, Sp_146520_ipyx, Sp_126700_reat, Sp_211150_rgwd, Sp_211381z17491, Sp_121000_ftug,
Sp_108710_uqmz, Sp_184320_khat, Sp_065670_akgx, Sp_024950_ekfk, Sp_104190_fyjg, Sp_190590_anyz, Sp_114610_hwko, Sp_188910_jhrk, Sp_129980_ymrd, Sp_055850_xqpd, Sp_203321z11556, Sp_034410_wtrm, Sp_070370_ijmz, Sp_132050_gwqs, Sp_142010_qasr, Sp_093230_xmqo, Sp_147870_uxtc, Sp_008490_gacp, Sp_059720_rwhy, Sp_042270_cqzf, Sp_122420_mrfn, Sp_019910_easa, Sp_073000_cadi, Sp_012151z608, Sp_098990_unim,
Sp_091770_idax, Sp_100570_zpjs, Sp_082090_icxq, Sp_086590_zcdp, Sp_042740_wcky, Sp_050250_gouu, Sp_056340_iarj, Sp_168330_neri, Sp_097670_afup, Sp_050511z1833, Sp_146470_ymih, Sp_001280_ojoj, Sp_091220_eiot, Sp_135150_jwut, Sp_068530_fodn, Sp_012151z607, Sp_185600_pgrq, Sp_124250_yknj, Sp_193020_ryse, Sp_150070_enwy, Sp_200131z10978, Sp_079270_oipz, Sp_088911z3135, Sp_156100_uerf, Sp_002920_fdyn,
Sp_000060_dkjs, Sp_072040_gutd, Sp_054680_kcfz, Sp_121050_dung, Sp_088610_qrwj, Sp_209071z15684, Sp_093480_osup, Sp_116450_raxz, Sp_031630_ytso, Sp_023360_kusi, Sp_041090_cnxw, Sp_117610_weei, Sp_206090_wnwx, Sp_209161z15833, Sp_071590_rodk, Sp_074790_auhq, Sp_054310_wokh, Sp_060450_epdu, Sp_182961z8562, Sp_020600_stmi, Sp_103360_wtjc, Sp_020610_wxex, Sp_035281z1356, Sp_033510_dpgt, Sp_090720_poet,
Sp_188791z9307, Sp_192210_hwze, Sp_184070_araj, Sp_095530_juif, Sp_163850_apau, Sp_029580_tzjg, Sp_074820_wfsx, Sp_055370_ykik, Sp_061050_htfd, Sp_080080_ttpg, Sp_122360_dtqq, Sp_100961z3657, Sp_181280_wgeg, Sp_030590_qsqp, Sp_130120_mknp, Sp_178760_dawn, Sp_046690_sjiw, Sp_000961z38, Sp_210951z17333, Sp_055010_rnui, Sp_185410_gqhm, Sp_137151z5246, Sp_162370_wwur, Sp_083420_zmej, Sp_199091z10762,
Sp_053870_mkre, Sp_198170_otgw, Sp_200350_dprt, Sp_183900_sjxh, Sp_092090_dcpf, Sp_174681z7910, Sp_213811z18190, Sp_013110_ijtt, Sp_040660_isdo, Sp_081050_yyoa, Sp_073950_cfcx, Sp_173650_jght, Sp_012640_nrna, Sp_136531z5211, Sp_186320_tupj, Sp_161290_shyy, Sp_176771z8057, Sp_034391z1337, Sp_108380_deut, Sp_216650_fiom, Sp_064131z2271, Sp_173001z7753, Sp_140781z5423, Sp_136360_xzxm, Sp_138550_dqpy,
Sp_122560_reag, Sp_209071z15671, Sp_036530_pgfn, Sp_148490_sdgp, Sp_205091z11890, Sp_093680_mieu, Sp_209311z16135, Sp_211770_czmp, Sp_208181z13046, Sp_203450_cnya, Sp_060180_otqm, Sp_197140_rfck, Sp_103920_hsds, Sp_123330_cxkn, Sp_011810_utno, Sp_211401z17528, Sp_177760_kxsg, Sp_067260_qxpd, Sp_023290_suca, Sp_113030_tjry, Sp_181420_ispz, Sp_024850_jmnk, Sp_006560_wmqp, Sp_209571z16321, Sp_097490_kspo,
Sp_094061z3366, Sp_208821z15192, Sp_211890_yiyx, Sp_161410_dzsw, Sp_087030_syex, Sp_063820_sxhr, Sp_012760_mrcu, Sp_034710_jpzo, Sp_003170_kkod, Sp_196300_eetw, Sp_164471z6981, Sp_207880_kaqs, Sp_213411z18124, Sp_042040_ddzr, Sp_143490_cihu, Sp_031570_gywm, Sp_130041z4948, Sp_001381z46, Sp_007230_azuo, Sp_103720_zhrz, Sp_050750_egej, Sp_140780_kjmt, Sp_147380_ugyc, Sp_075540_njwm, Sp_088090_kojk,
Sp_106580_dzhx, Sp_183720_ozes, Sp_207260_dadd, Sp_012950_qkpc, Sp_054721z1988, Sp_008680_odht, Sp_204541z11783, Sp_169460_erzt, Sp_164521z6985, Sp_135350_msmj, Sp_077690_ufcn, Sp_139050_mzmp, Sp_100140_oarp, Sp_125260_gshw, Sp_208671z14706, Sp_091021z3221, Sp_190100_ozwe, Sp_090510_fysy, Sp_202540_sgdm, Sp_104620_okhw, Sp_021490_eycp, Sp_116531z4428, Sp_208151z12956, Sp_208801z15148, Sp_155711z6214,
Sp_024460_gzph, Sp_188570_ixjp, Sp_148040_qqkw, Sp_038670_jpyr, Sp_175731z7973, Sp_198561z10674, Sp_073500_mwyk, Sp_001881z71, Sp_018990_kiuc, Sp_179601z8226, Sp_042360_wtmx, Sp_010090_kyoh, Sp_112050_jnmu, Sp_173050_wjmo, Sp_061370_zwyg, Sp_058330_opgn, Sp_105910_hknn, Sp_088580_fzem, Sp_209601z16369, Sp_104220_mynj, Sp_087710_mwyx, Sp_080830_etjc, Sp_128230_cjzc, Sp_166940_yzwe, Sp_089720_mgkn,
Sp_038680_sgyw, Sp_197830_mhdi, Sp_045830_nfiy, Sp_005590_qdkx, Sp_208031z12519, Sp_209551z16302, Sp_021360_nhqu, Sp_104020_dmho, Sp_139710_gqkc, Sp_135080_dawa, Sp_046960_mejx, Sp_186940_xhnu, Sp_051710_gpco, Sp_057590_cskf, Sp_135631z5171, Sp_211230_azog, Sp_031591z1160, Sp_209601z16368, Sp_004610_nzst, Sp_153570_rktt, Sp_194341z10067, Sp_068880_eghz, Sp_078900_gpnd, Sp_208781z14946, Sp_072130_wpkz,
Sp_165080_dzdy, Sp_122550_mdse, Sp_208071z12827, Sp_065910_gfcu, Sp_207751z12229, Sp_047130_khty, Sp_210431z17042, Sp_054890_rahc, Sp_018180_stcs, Sp_122640_hkjc, Sp_186130_dyxo, Sp_208391z13881, Sp_017560_cwtt, Sp_021330_smui, Sp_005170_yrzn, Sp_196610_kgug, Sp_012611z630, Sp_208521z14235, Sp_012420_kmmx, Sp_058601z2120, Sp_017460_ropi, Sp_011540_epwz, Sp_196450_zgac, Sp_098430_xjog, Sp_042600_zrfx,
Sp_127970_aogr, Sp_090490_jqeq, Sp_058440_prhw, Sp_027210_mzdq, Sp_137450_xngw, Sp_209721z16493, Sp_209021z15579, Sp_161620_uctt, Sp_101250_gcxf, Sp_087940_oufo, Sp_104100_dxkn, Sp_086210_dkma, Sp_181320_uqrf, Sp_085880_kkih, Sp_120930_waks, Sp_208071z12754, Sp_188980_xyie, Sp_132330_grxk, Sp_003340_kszs, Sp_164760_ioyf, Sp_009410_imjr, Sp_117330_zsjj, Sp_147830_pjid, Sp_052520_hqgd, Sp_039800_skxs,
Sp_188650_njsy, Sp_081210_rnzd, Sp_124580_ciwe, Sp_173470_rrfh, Sp_154520_ewdr, Sp_153980_strk, Sp_032040_fyfh, Sp_063900_gzke, Sp_051960_djjc, Sp_210651z17239, Sp_085110_xctz, Sp_172800_nwdc, Sp_108560_mcii, Sp_067560_mmnx, Sp_002010_rfxe, Sp_121390_scnc, Sp_186410_xjzn, Sp_174960_qoze, Sp_072970_gdai, Sp_186181z9026, Sp_206640_fftd, Sp_147390_mncm, Sp_150310_hitq, Sp_085320_zfxr, Sp_082100_mcoa,
Sp_126650_jjdj, Sp_020970_ujrt, Sp_208871z15313, Sp_153840_twpf, Sp_208151z12963, Sp_002070_ungj, Sp_208191z13147, Sp_142920_jmpn, Sp_012130_jgid, Sp_072780_xatg, Sp_208491z14141, Sp_047970_yhhz, Sp_207300_dmax, Sp_002020_caya, Sp_041850_gqri, Sp_025640_mdkp, Sp_127800_khnj, Sp_073210_oakz, Sp_210271z16878, Sp_164440_agmt, Sp_078730_emez, Sp_142480_gewq, Sp_152080_fohz, Sp_094460_tjnm, Sp_131321z5006,
Sp_054920_fhtt, Sp_193610_umqg, Sp_146860_exce, Sp_024650_kuuy, Sp_112170_uidn, Sp_100580_qpds, Sp_083500_skgc, Sp_075591z2659, Sp_209621z16381, Sp_109420_sare, Sp_101370_qdyw, Sp_135001z5149, Sp_014000_tkjs, Sp_037250_fjye, Sp_048180_yxto, Sp_079040_tize, Sp_028690_prqn, Sp_177340_cfmo, Sp_208431z13917, Sp_208661z14687, Sp_187850_dhzu, Sp_202310_fcai, Sp_002650_ghuw, Sp_110020_oqyg, Sp_178110_raij,
Sp_208781z14921, Sp_104340_fmow, Sp_102501z3714, Sp_174310_gfad, Sp_092460_nocd, Sp_063760_cifq, Sp_078260_mmny, Sp_180671z8340, Sp_189731z9497, Sp_140820_ghne, Sp_072560_fdtc, Sp_047020_qanz, Sp_038430_oqft, Sp_090180_domt, Sp_196280_irxs, Sp_197801z10598, Sp_149140_cwds, Sp_079370_koth, Sp_211601z17621, Sp_059620_guif, Sp_194710_uzqd, Sp_214960_tnsg, Sp_073450_qsty, Sp_197860_azsu, Sp_094980_igpg,
Sp_194620_zfqo, Sp_004791z166, Sp_164480_ftas, Sp_173290_uhwn, Sp_204611z11806, Sp_209621z16392, Sp_187190_khmk, Sp_010360_pdiy, Sp_071630_wtud, Sp_153380_yixq, Sp_148250_jfcc, Sp_205350_uizj, Sp_182470_frzr, Sp_047930_iamd, Sp_174920_aaje, Sp_134860_oztc, Sp_056440_uqyh, Sp_142580_cksy, Sp_154420_nmiw, Sp_052360_qtue, Sp_049290_opju, Sp_007180_titj, Sp_042590_rjko, Sp_067520_hnde, Sp_137880_ehwt,
Sp_178090_mekh, Sp_209841z16631, Sp_106960_wryi, Sp_114050_ukhu, Sp_128440_mrxx, Sp_114870_heda, Sp_141920_kniu, Sp_118580_jikn, Sp_162050_cedy, Sp_160161z6585, Sp_190271z9577, Sp_068630_wpzh, Sp_013711z667, Sp_182060_kjya, Sp_205091z11891, Sp_029070_yqfg, Sp_041200_ohyx, Sp_206710_gmkh, Sp_050310_zopk, Sp_107890_mqkw, Sp_162040_jsfq, Sp_015840_mdpq, Sp_131950_ocap, Sp_045270_nkod, Sp_207450_pnos,
Sp_068561z2400, Sp_207600_umqq, Sp_030510_hsxt, Sp_189251z9373, Sp_177950_zogd, Sp_215580_jpkz, Sp_173500_mwjo, Sp_024960_juyz, Sp_198830_qqgg, Sp_184900_gioj, Sp_122200_qpmc, Sp_183331z8689, Sp_184200_fppz, Sp_208591z14531, Sp_040720_ioho, Sp_035590_pqjw, Sp_071660_rriz, Sp_154190_oini, Sp_156820_qqms, Sp_014750_gkyf, Sp_074640_zhcu, Sp_198260_xksc, Sp_140720_fsxj, Sp_073830_dyig, Sp_042390_mzyr,
Sp_067910_azeh, Sp_118650_kdkw, Sp_148430_tqjw, Sp_086930_ypde, Sp_104560_cezd, Sp_105310_rtnd, Sp_187000_adew, Sp_180671z8341, Sp_107120_krup, Sp_164620_ojng, Sp_107740_uiuo, Sp_084030_jyuh, Sp_180170_rpek, Sp_146671z5705, Sp_008140_mmzo, Sp_176950_dyqd, Sp_048040_kear, Sp_133190_yqfx, Sp_016690_jhsr, Sp_198500_wfgi, Sp_051730_xugc, Sp_003811z120, Sp_132531z5053, Sp_026120_tukf, Sp_209071z15714,
Sp_072920_erug, Sp_008540_euad, Sp_011580_zgon, Sp_085070_aefk, Sp_071790_guwt, Sp_209011z15562, Sp_209351z16175, Sp_075980_cnsx, Sp_117790_whqy, Sp_017481z771, Sp_211140_mzja, Sp_014661z701, Sp_210281z16906, Sp_013171z646, Sp_193590_hkgf, Sp_201671z11115, Sp_117041z4461, Sp_154710_ewhy, Sp_014650_kokm, Sp_202090_xprd, Sp_055810_tedm, Sp_137730_dtkh, Sp_146111z5674, Sp_187460_uopf, Sp_189241z9370,
Sp_104650_qacu, Sp_047260_cmhj, Sp_209811z16586, Sp_149020_nphu, Sp_064150_yknx, Sp_112500_gpmg, Sp_046530_utsi, Sp_073540_qune, Sp_104520_qipm, Sp_097730_fhza, Sp_101280_ehhd, Sp_083180_dggx, Sp_215790_kquu, Sp_096991z3482, Sp_085960_ktwy, Sp_107320_tacc, Sp_087980_jchk, Sp_174080_wnxh, Sp_132270_dise, Sp_161280_pftm, Sp_031270_teuq, Sp_157000_eocg, Sp_164291z6922, Sp_154570_oetf, Sp_147230_cjxj,
Sp_057930_cwtc, Sp_129240_ocpq, Sp_081770_wmzp, Sp_145170_crtu, Sp_084300_nxga, Sp_027830_yhmm, Sp_048240_khqx, Sp_126600_kxqn, Sp_056290_jgyr, Sp_102630_yygq, Sp_072151z2529, Sp_079830_iudw, Sp_033390_jheq, Sp_006520_ejaj, Sp_153920_fofx, Sp_123840_tmnr, Sp_004370_hrut, Sp_031370_gqqu, Sp_029150_dgpr, Sp_064010_rigw, Sp_117440_rxmn, Sp_155450_oaoi, Sp_117090_ztsk, Sp_046140_urxn, Sp_129540_dyom,
Sp_038741z1464, Sp_209981z16727, Sp_150010_ynxn, Sp_143730_mkgh, Sp_002730_tzwu, Sp_112600_zdas, Sp_132590_yjgf, Sp_086560_hutm, Sp_169071z7415, Sp_067800_anrf, Sp_030200_fzcp, Sp_154370_dfyi, Sp_154251z6109, Sp_143050_wpao, Sp_210341z16941, Sp_204530_jcne, Sp_019410_dmgs, Sp_173311z7766, Sp_017040_jdwf, Sp_032810_wcdf, Sp_194370_wkwe, Sp_164891z7139, Sp_032520_zjrj, Sp_132970_erkt, Sp_097630_wmem,
Sp_051520_pogh, Sp_139760_zqyd, Sp_083840_scqm, Sp_117530_joth, Sp_030960_nrqm, Sp_039000_drsn, Sp_050130_nikk, Sp_127430_hnpx, Sp_187570_dixt, Sp_208341z13718, Sp_208351z13751, Sp_020430_esee, Sp_075990_rmxu, Sp_213050_qkhf, Sp_176070_idfx, Sp_119410_qnct, Sp_202410_fkpm, Sp_145700_fojy, Sp_185950_qaka, Sp_155560_rdmn, Sp_065700_esgu, Sp_007190_zwsm, Sp_208181z13094, Sp_009700_axta, Sp_081500_ggre,
Sp_192191z9775, Sp_075190_ctia, Sp_048160_pwws, Sp_148170_dekz, Sp_021800_rzmx, Sp_029440_entg, Sp_144220_xoki, Sp_016520_mmft, Sp_027550_xsxp, Sp_122100_ugkr, Sp_020010_coop, Sp_059090_uigq, Sp_131250_rgtj, Sp_125840_wchp, Sp_189940_qnxe, Sp_005430_sckz, Sp_016300_uijq, Sp_172361z7711, Sp_111530_yozk, Sp_149670_accz, Sp_044640_ztwo, Sp_141710_erey, Sp_184101z8834, Sp_208851z15284, Sp_165140_fcdd,
Sp_072151z2530, Sp_206940_yuht, Sp_119711z4552, Sp_185340_okhz, Sp_108120_yrqd, Sp_094400_cdwy, Sp_182871z8555, Sp_189680_hdne, Sp_075171z2621, Sp_209041z15639, Sp_148550_gzht, Sp_113070_etai, Sp_166400_jcsd, Sp_049950_stjk, Sp_149790_kiiq, Sp_052221z1896, Sp_203670_kzwu, Sp_098570_nznh, Sp_019580_dkdg, Sp_042890_gpmi, Sp_214061z18270, Sp_209021z15578, Sp_184980_tijr, Sp_193931z10045, Sp_183710_tody,
Sp_024860_rspa, Sp_081590_mhhu, Sp_072310_mqhe, Sp_187071z9116, Sp_108830_hyuc, Sp_066500_megm, Sp_152530_peyz, Sp_184800_sfxh, Sp_136440_rsya, Sp_180360_rqpk, Sp_081281z2841, Sp_028110_iktg, Sp_003990_rkqg, Sp_146430_eotc, Sp_134530_wxzr, Sp_201321z11077, Sp_010410_znoq, Sp_046480_fmth, Sp_097960_zfde, Sp_208781z14945, Sp_000170_zcrz, Sp_018980_fjjh, Sp_101771z3687, Sp_101220_cqkg, Sp_091460_cjuw,
Sp_115390_tpxc, Sp_189760_jspe, Sp_080430_kfpf, Sp_113331z4304, Sp_036750_moji, Sp_124600_suxx, Sp_164420_awfn, Sp_200210_rrun, Sp_032580_tqau, Sp_084191z2992, Sp_069150_qkwa, Sp_053510_jesc, Sp_135690_shns, Sp_146491z5695, Sp_172911z7744, Sp_026740_zmhq, Sp_061870_dixq, Sp_191990_wyes, Sp_201500_aiua, Sp_092140_tyje, Sp_001380_cqek, Sp_037350_unsa, Sp_000900_ihqr, Sp_112010_xtjy, Sp_204810_kwsc,
Sp_101611z3681, Sp_117480_yakg, Sp_051110_ntqu, Sp_064420_ekjt, Sp_122440_oajd, Sp_173900_ewdp, Sp_082480_wnjk, Sp_028520_onti, Sp_001600_gcwk, Sp_130640_raaw, Sp_058600_crcc, Sp_115820_tjmy, Sp_106510_gkqp, Sp_140581z5413, Sp_028890_tkcw, Sp_190571z9666, Sp_181920_cpoc, Sp_161760_tpqs, Sp_208491z14201, Sp_071810_yfqt, Sp_197900_mixi, Sp_110600_inta, Sp_155260_qseg, Sp_180300_cyek, Sp_103340_zhwk,
Sp_110730_uiew, Sp_170510_tyza, Sp_021900_ntie, Sp_167940_eyqg, Sp_169890_ycoo, Sp_006430_fcjr, Sp_102620_cyka, Sp_022000_yeuw, Sp_137610_hpwk, Sp_173230_myur, Sp_094080_paih, Sp_183780_pjfk, Sp_141020_ttrx, Sp_155331z6196, Sp_103830_tsdh, Sp_131951z5032, Sp_095511z3417, Sp_066041z2332, Sp_205450_ptir, Sp_092431z3297, Sp_079730_rtww, Sp_020270_txgj, Sp_120260_nphg, Sp_080230_izdw, Sp_100980_qzij,
Sp_094890_amdx, Sp_140730_wadt, Sp_057281z2070, Sp_004700_dzys, Sp_048400_dgzx, Sp_203891z11642, Sp_078751z2729, Sp_070670_yiki, Sp_102870_ognx
